Leucine biosynthesis

Organism: Aegilops umbellulata
Source: Plant Reactome R-AUM-1119540; GO: L-leucine biosynthetic process (GO:0009098)

Inferred computationally, by protein orthology, from the curated rice pathway; names of forms and residue numbers follow that pathway's proteins.

Parent pathway: Amino acid biosynthesis

Steps, following the curated links (steps without a link are placed after those that make their inputs):

Reaction 1: 2-isopropylmalate synthase
Equation: KIV + Ac-CoA + H2O → 2-isopropylmalate + CoA-SH
Compartment: cytosol
Enzyme or catalyst: AeUmb.TA1851.r1.5UG0014330, 2-isopropylmalate synthase activity (EC 2.3.3.13)
Where:
  KIV = 3-methyl-2-oxobutanoate
  Ac-CoA = acetyl-CoA(4-)
  2-isopropylmalate = (2S)-2-isopropylmalate(2-)
  CoA-SH = coenzyme A(4-)
Follows, from another pathway: dihydroxy-acid dehydratase (in Valine biosynthesis)
Leads to: step 2

Reaction 2: 3-isopropylmalate dehydratase
Equation: 2-isopropylmalate → 3-isopropylmalate
Compartment: cytosol
Enzyme or catalyst: 3-isopropylmalate dehydratase, 3-isopropylmalate dehydratase activity (EC 4.2.1.33)
Where:
  3-isopropylmalate = (2R,3S)-3-isopropylmalate(2-)
  3-isopropylmalate dehydratase = any of AeUmb.TA1851.r1.5UG0049980, AeUmb.TA1851.r1.4UG0002330, AeUmb.TA1851.r1.6UG0021290, AeUmb.TA1851.r1.4UG0017680
Leads to: step 3

Reaction 3: 3-isopropylmalate dehydrogenase
Equation: 3-isopropylmalate + NAD+ → 2-isopropyl-3-oxosuccinate + NADH + H+
Compartment: cytosol
Enzyme or catalyst: 3-isopropylmalate dehydrogenase [mitochondrial matrix], 3-isopropylmalate dehydrogenase activity (EC 1.1.1.85)
Where:
  2-isopropyl-3-oxosuccinate = (2S)-2-isopropyl-3-oxosuccinate(2-)
  3-isopropylmalate dehydrogenase = any of AeUmb.TA1851.r1.2UG0020030, Homologues of IDH (NAD) c (LOC_OS01G16900.1), AeUmb.TA1851.r1.4UG0021070
  Homologues of IDH (NAD) c (LOC_OS01G16900.1) = any of AeUmb.TA1851.r1.4UG0022150, AeUmb.TA1851.r1.6UG0038710

Reaction 4: Branched-chain amino acid aminotransferase
Equation: KIC + L-Glu → L-Leu + 2OG
Compartment: cytosol
Enzyme or catalyst: branched-chain-amino-acid transaminase, branched-chain-amino-acid:2-oxoglutarate transaminase activity (EC 2.6.1.42)
Where:
  KIC = 4-methyl-2-oxopentanoate
  L-Glu = L-glutamate(1-)
  L-Leu = L-leucine zwitterion
  2OG = 2-oxoglutarate(2-)
  branched-chain-amino-acid transaminase = any of AeUmb.TA1851.r1.1UG0020450, AeUmb.TA1851.r1.2UG0026590, AeUmb.TA1851.r1.5UG0052480

Genes (12): AeUmb.TA1851.r1.1UG0020450, AeUmb.TA1851.r1.2UG0020030, AeUmb.TA1851.r1.2UG0026590, AeUmb.TA1851.r1.4UG0002330, AeUmb.TA1851.r1.4UG0017680, AeUmb.TA1851.r1.4UG0021070, AeUmb.TA1851.r1.4UG0022150, AeUmb.TA1851.r1.5UG0014330, AeUmb.TA1851.r1.5UG0049980, AeUmb.TA1851.r1.5UG0052480, AeUmb.TA1851.r1.6UG0021290, AeUmb.TA1851.r1.6UG0038710